Organism: Phyllostachys edulis
Source: MapMan bin assignment (PLAZA 5.0)

Alpha chain (8):
PH02Gene19374, PH02Gene39570, PH02Gene38088, PH02Gene25679, PH02Gene35519, PH02Gene40545, PH02Gene33531, PH02Gene12351

Beta chain (3):
PH02Gene29749, PH02Gene46669, PH02Gene50551

MapMan bin: Lipid metabolism > fatty acid biosynthesis > citrate shuttle > ATP-dependent citrate lyase heterodimer
Identifier: 5.1.1.2
Parent bin: Lipid metabolism > fatty acid biosynthesis > citrate shuttle
Child terms with annotated genes: Lipid metabolism > fatty acid biosynthesis > citrate shuttle > ATP-dependent citrate lyase heterodimer > alpha chain (8); Lipid metabolism > fatty acid biosynthesis > citrate shuttle > ATP-dependent citrate lyase heterodimer > beta chain (3)
